Chromatin organisation > post-translational histone modification > histone phosphorylation > protein kinase (MLK)
Spirodela polyrhiza, MapMan bin assignment (MapMan store resource 545)

Identifier: 12.3.3.2
Parent bin: Chromatin organisation > post-translational histone modification > histone phosphorylation

Genes assigned to this bin (6):
- spipo0g0049200
- spipo14g0016200
- spipo15g0043400
- spipo24g0027400
- spipo2g0011700
- spipo6g0018800
